Nucleotide Metabolism in Leptospira alstonii GWTS 1
Subsystem of EMBL GEMs Leptospira alstonii GWTS 1, a genome-scale metabolic model of Leptospira alstonii GWTS 1. It holds 3 reactions and 3 genes.
The model file names no subsystems; reactions are grouped by the subsystem or pathway that their identifiers have in BiGG, VMH, KEGG or MetaCyc, so a group may be only a fragment of its pathway.

- AMP + Inorganic triphosphate ⇌ ADP + Diphosphate in the cytosol. Adenylate kinase (Inorganic triphosphate) (EC 2.7.4.3), encoded by WP_083244149.1.
- ATP + Ammonium + UTP → ADP + CTP + 2 H+ + Phosphate in the cytosol. CTP synthase  NH3 (EC 6.3.4.2), encoded by WP_069607344.1.
- H+ + H2O + 5-Methylcytosine ⇌ Ammonium + Thymine in the cytosol. 5-Methylcytosine aminohydrolase (EC 3.5.4.1), encoded by WP_069608981.1.

Genes: WP_083244149.1, WP_069607344.1, WP_069608981.1